Organism: Vagococcus vulneris. Proteins placed by automatic annotation (unreviewed entries).

Sub-pathway: protein N(6)-(lipoyl)lysine from lipoate
Step 1 of 2: lipoate--protein ligase (EC 6.3.1.20). Genes: CBF37_05635 (A0A429ZYW7), CBF37_03445 (A0A430A0E7)
  L-lysyl-[lipoyl-carrier protein] + (R)-lipoate + ATP = N(6)-[(R)-lipoyl]-L-lysyl-[lipoyl-carrier protein] + AMP + diphosphate + H(+) [RHEA:49288]

Pathway: protein lipoylation via exogenous pathway (protein modification) in Vagococcus vulneris.
